# Photosynthesis > photophosphorylation > photosystem I > PS-I complex > component PsaL

Organism: Ostreococcus lucimarinus
Source: MapMan bin assignment (Mercator4 X4, Ensembl Plants 39)

Genes assigned to this bin (1):
- PsaL (photosystem I subunit XI precursor)

Identifier: 1.1.4.2.12
Parent bin: Photosynthesis > photophosphorylation > photosystem I > PS-I complex
